# Arginine biosynthesis - Arthrobacter zhaoxinii
KEGG pathway azx00220
Organism: Arthrobacter zhaoxinii (Prokaryotes > Bacteria > Actinomycetota > Arthrobacter)
Derived from the reference map by orthology, which does not show that the pathway is active here.
Class: Metabolism > Amino acid metabolism

## Ornithine biosynthesis, glutamate => ornithine (module M00028, complete in this genome)
(1) L-Glutamate => N-Acetyl-L-glutamate. Acetyl-CoA + L-Glutamate <=> CoA + N-Acetyl-L-glutamate (R00259, EC 2.3.1.1). Catalysed by amino-acid N-acetyltransferase: N2K95_00515; glutamate N-acetyltransferase / amino-acid N-acetyltransferase: argJ (N2K95_05845).
(2) N-Acetyl-L-glutamate => N-Acetyl-L-glutamate 5-phosphate. ATP + N-Acetyl-L-glutamate <=> ADP + N-Acetyl-L-glutamate 5-phosphate (R02649, EC 2.7.2.8). Catalysed by acetylglutamate kinase: argB (N2K95_05850).
(3) N-Acetyl-L-glutamate 5-phosphate => N-Acetyl-L-glutamate 5-semialdehyde. N-Acetyl-L-glutamate 5-semialdehyde + Orthophosphate + NADP+ <=> N-Acetyl-L-glutamate 5-phosphate + NADPH + H+ (R03443, EC 1.2.1.38). Catalysed by N-acetyl-gamma-glutamyl-phosphate reductase: argC (N2K95_05840).
(4) N-Acetyl-L-glutamate 5-semialdehyde => N-Acetylornithine. N-Acetylornithine + 2-Oxoglutarate <=> N-Acetyl-L-glutamate 5-semialdehyde + L-Glutamate (R02283, EC 2.6.1.11). Catalysed by acetylornithine/N-succinyldiaminopimelate aminotransferase: N2K95_05855.
(5) N-Acetylornithine => L-Ornithine. N-Acetylornithine + H2O <=> Acetate + L-Ornithine (R00669, EC 3.5.1.16). Catalysed by acetylornithine deacetylase: argE (N2K95_01370). Alternatively: N-Acetylornithine + L-Glutamate <=> L-Ornithine + N-Acetyl-L-glutamate (R02282, EC 2.3.1.35). Catalysed by glutamate N-acetyltransferase / amino-acid N-acetyltransferase: argJ.

## Arginine biosynthesis, ornithine => arginine (module M00844, complete in this genome)
(1) Carbamoyl phosphate + L-Ornithine => L-Citrulline. Carbamoyl phosphate + L-Ornithine <=> Orthophosphate + L-Citrulline (R01398, EC 2.1.3.3). Catalysed by ornithine carbamoyltransferase: argF (N2K95_05860).
(2) L-Citrulline + L-Aspartate => N-(L-Arginino)succinate. ATP + L-Citrulline + L-Aspartate <=> AMP + Diphosphate + N-(L-Arginino)succinate (R01954, EC 6.3.4.5). Catalysed by argininosuccinate synthase: N2K95_05870.
(3) N-(L-Arginino)succinate => L-Arginine + Fumarate. N-(L-Arginino)succinate <=> Fumarate + L-Arginine (R01086, EC 4.3.2.1). Catalysed by argininosuccinate lyase: argH (N2K95_05875).

## Ornithine-ammonia cycle (module M00978, partly present)
(1) Ammonia => L-Glutamine. ATP + L-Glutamate + Ammonia <=> ADP + Orthophosphate + L-Glutamine (R00253, EC 6.3.1.2). Catalysed by glutamine synthetase: N2K95_06330, glnA (N2K95_06385).
(2) L-Glutamine => Carbamoyl phosphate. 2 ATP + L-Glutamine + HCO3- + H2O <=> 2 ADP + Orthophosphate + L-Glutamate + Carbamoyl phosphate (R00575, EC 6.3.5.5). Catalysed by carbamoyl-phosphate synthase large subunit: carB (N2K95_09165); carbamoyl-phosphate synthase small subunit: carA (N2K95_09170).
(3) Carbamoyl phosphate => L-Citrulline. Reaction R01398 (argF), as in step 1 of module M00844.
(4) L-Citrulline => N-(L-Arginino)succinate. Reaction R01954 (N2K95_05870), as in step 2 of module M00844.
(5) N-(L-Arginino)succinate => L-Arginine. Reaction R01086 (argH), as in step 3 of module M00844.
(6) L-Arginine => CO2 + Ammonia. Reaction R13308. No gene is listed for this step.

## Further reactions
- N-Acetyl-L-citrulline => L-Citrulline. N-Acetyl-L-citrulline + H2O <=> Acetate + L-Citrulline (R09107, EC 3.5.1.16). Catalysed by acetylornithine deacetylase: argE.
- L-Arginine => L-Ornithine + Urea. L-Arginine + H2O <=> L-Ornithine + Urea (R00551, EC 3.5.3.1). Catalysed by arginase: N2K95_08025.
- L-Glutamate <=> Ammonia. L-Glutamate + NAD+ + H2O <=> 2-Oxoglutarate + Ammonia + NADH + H+ (R00243, EC 1.4.1.2). Catalysed by glutamate dehydrogenase: N2K95_11610.
- L-Glutamate <=> Ammonia. L-Glutamate + NADP+ + H2O <=> 2-Oxoglutarate + Ammonia + NADPH + H+ (R00248, EC 1.4.1.4). Catalysed by glutamate dehydrogenase (NADP+): gdhA (N2K95_13570).
- L-Arginine <=> L-Citrulline. L-Arginine + H2O <=> L-Citrulline + Ammonia (R00552, EC 3.5.3.6). Catalysed by arginine deiminase: N2K95_03450.
- L-Glutamine => Ammonia. L-Glutamine + H2O <=> L-Glutamate + Ammonia (R00256, EC 3.5.1.2, 6.3.5.5). Catalysed by glutaminase: glsA (N2K95_03880), glsA (N2K95_08110); carbamoyl-phosphate synthase large subunit: carB; carbamoyl-phosphate synthase small subunit: carA; phosphoribosylformylglycinamidine synthase subunit PurQ / glutaminase: purQ (N2K95_01010).
- Urea => Ammonia + HCO3-. Urea + 2 H2O <=> HCO3- + 2 Ammonia (R13420, EC 3.5.1.5). Catalysed by urease subunit alpha: N2K95_03945, ureC (N2K95_06460); urease subunit beta: N2K95_03950, N2K95_06465; urease subunit gamma: N2K95_03955, N2K95_06475.
- 2-Oxoglutarate => L-Glutamate. L-Alanine + 2-Oxoglutarate <=> Pyruvate + L-Glutamate (R00258, EC 2.6.1.2). Catalysed by alanine-synthesizing transaminase: N2K95_12255.
- 2-Oxoglutarate => L-Glutamate. L-Aspartate + 2-Oxoglutarate <=> Oxaloacetate + L-Glutamate (R00355, EC 2.6.1.1). Catalysed by aspartate aminotransferase: N2K95_12825.

## Modules complete in this genome
- Ornithine biosynthesis, glutamate => ornithine (M00028)
- Arginine biosynthesis, ornithine => arginine (M00844)
